WRKY2 targets
Arabidopsis thaliana, PlantRegMap

Transcription factor gene: AT5G56270
Family: WRKY
Product: WRKY DNA-binding protein 2
Method: promoter scan with the factor's binding motif, no further support

Genes with the motif in their promoter (284):
ABCB17, ACR1, ACX3, AGL15, ALDH7B4, APE1, AT1G03050, AT1G04490, AT1G05350, AT1G05380, AT1G06380, AT1G06590, AT1G06923, AT1G09370, AT1G09645, AT1G09870, AT1G10580, AT1G11470, AT1G15270, AT1G15280, AT1G15825, AT1G16210, AT1G17147, AT1G17820, AT1G20040,
AT1G20280, AT1G24290, AT1G29530, AT1G29540, AT1G32020, AT1G33900, AT1G33930, AT1G34560, AT1G34570, AT1G43630, AT1G43667, AT1G45231, AT1G50575, AT1G50580, AT1G50910, AT1G50920, AT1G51320, AT1G51645, AT1G54110, AT1G55365, AT1G56385, AT1G56415, AT1G56610, AT1G61200, AT1G62110,
AT1G65850, AT1G66910, AT1G66920, AT1G68905, AT1G69250, AT1G69825, AT1G70750, AT1G73655, AT1G73760, AT1G76290, AT1G77530, AT1G77620, AT1G80220, AT1G80230, AT2G04034, AT2G11010, AT2G15345, AT2G20010, AT2G21850, AT2G22088, AT2G25120, AT2G25590, AT2G25605, AT2G26380, AT2G27560,
AT2G27570, AT2G29790, AT2G30430, AT2G32340, AT2G33710, AT2G34160, AT2G35170, AT2G35830, AT2G37120, AT2G38365, AT2G39580, AT2G40010, AT2G40020, AT2G40420, AT2G43220, AT2G43320, AT2G45600, AT2G45780, AT2G46190, AT2G47790, AT3G01850, AT3G01860, AT3G03150, AT3G03160, AT3G04990,
AT3G05170, AT3G07055, AT3G09680, AT3G09690, AT3G09735, AT3G11290, AT3G13770, AT3G14540, AT3G15250, AT3G16560, AT3G16565, AT3G16712, AT3G19810, AT3G20870, AT3G21950, AT3G22180, AT3G29431, AT3G30320, AT3G30841, AT3G43950, AT3G44060, AT3G44980, AT3G46310, AT3G48410, AT3G48710,
AT3G49130, AT3G49540, AT3G50505, AT3G57460, AT3G61520, AT3G62080, AT4G00165, AT4G03827, AT4G08691, AT4G11680, AT4G11690, AT4G11930, AT4G14226, AT4G14746, AT4G22060, AT4G22720, AT4G22870, AT4G24550, AT4G25030, AT4G25225, AT4G25680, AT4G26600, AT4G27290, AT4G29548, AT4G29550,
AT4G31200, AT4G31210, AT4G32970, AT4G34150, AT5G01130, AT5G03310, AT5G03360, AT5G05510, AT5G05520, AT5G06410, AT5G09710, AT5G09711, AT5G13890, AT5G13920, AT5G18360, AT5G19590, AT5G23350, AT5G25870, AT5G26330, AT5G26630, AT5G37070, AT5G38670, AT5G40316, AT5G44306, AT5G44585,
AT5G44900, AT5G46770, AT5G48360, AT5G48540, AT5G50760, AT5G51830, AT5G52760, AT5G54700, AT5G54860, AT5G55960, AT5G59650, AT5G60310, AT5G60380, AT5G62140, AT5G63620, ATL2, ATM2, ATNTT2, AXR4, CER10, CKX3, CLT1, CP12-3, CRH1, CSN6A,
CYP702A5, CYP706A2, CYP71A16, D-CDES, DDB1A, EIF3G2, emb1974, emb2731, EXO70B1, EXO70H2, EXPA13, FAR4, FEY, FIM1, GB1, GC4, GGPS3, GID1C, GSTZ1, GUS1, HDA18, HR4, HTA8, I-2, IAA18,
KMS2, KT5, LCR63, LCV3, LHT2, LOV1, LSH4, LUG, LUT2, LYM2, LYM3, MCM2, MES18, MGP1, MIR405a, MIR405d, MIR416, MMD1, MUR4, MYB25, NAC015, NAGS1, NDF5, NQR, NRPB3,
NSN1, NUDT16, NUDT20, NVL, PAP8, PEX11C, PGA4, PHB5, PIP5K9, PMM, PRA1.B4, PUP16, PXMT1, PYE, RDR2, RIN2, RLM1, RPS2, scpl16, SDH1-2, SDN2, SHOT1, SMC3, SmD3, SULTR4;1,
SWEET6, TBL18, TIL1, TOPP7, VGDH1, VIM2, XLG2, XPO1B, YAO
